Cofactor and Prosthetic Group Biosynthesis in Alteribacillus persepolensis DSM 21632
Subsystem of EMBL GEMs Alteribacillus persepolensis DSM 21632, a genome-scale metabolic model of Alteribacillus persepolensis DSM 21632. It holds 100 reactions and 103 genes.
The model file names no subsystems; reactions are grouped by the subsystem or pathway that their identifiers have in BiGG, VMH, KEGG or MetaCyc, so a group may be only a fragment of its pathway.

- Chorismate + L-Glutamine -> 4-amino-4-deoxychorismate + L-Glutamate in the cytosol. 4-amino-4-deoxychorismate synthase (EC 2.6.1.85), encoded by WP_091275486.1 and WP_091275489.1.
- 4-amino-4-deoxychorismate -> 4-Aminobenzoate + H+ + Pyruvate in the cytosol. 4-aminobenzoate synthase (EC 4.1.3.38), encoded by WP_091272796.1 or WP_091275492.1.
- Glyceraldehyde 3-phosphate + H+ + Pyruvate -> CO2 + 1-deoxy-D-xylulose 5-phosphate in the cytosol. 1-deoxy-D-xylulose 5-phosphate synthase (EC 2.2.1.7), encoded by WP_091272520.1.
- 1-deoxy-D-xylulose 5-phosphate + H+ + NADPH -> 2-C-methyl-D-erythritol 4-phosphate + NADP+ in the cytosol. 1-deoxy-D-xylulose reductoisomerase (EC 1.1.1.267), encoded by WP_091270431.1.
- 2-C-methyl-D-erythritol 4-phosphate + CTP + H+ -> 4-(cytidine 5'-diphospho)-2-C-methyl-D-erythritol + Diphosphate in the cytosol. 2-C-methyl-D-erythritol 4-phosphate cytidylyltransferase (EC 2.7.7.60), encoded by WP_091275102.1.
- 4-(cytidine 5'-diphospho)-2-C-methyl-D-erythritol + ATP -> 2-phospho-4-(cytidine 5'-diphospho)-2-C-methyl-D-erythritol + ADP + H+ in the cytosol. 4-(cytidine 5'-diphospho)-2-C-methyl-D-erythritol kinase (EC 2.7.1.148), encoded by WP_091275409.1.
- 2-phospho-4-(cytidine 5'-diphospho)-2-C-methyl-D-erythritol -> 2-C-methyl-D-erythritol 2,4-cyclodiphosphate + CMP in the cytosol. 2-C-methyl-D-erythritol 2,4-cyclodiphosphate synthase (EC 4.6.1.12), encoded by WP_091275103.1.
- 2-C-methyl-D-erythritol 2,4-cyclodiphosphate + NADH -> 1-hydroxy-2-methyl-2-(E)-butenyl 4-diphosphate + H2O + NAD+ in the cytosol. 2C-methyl-D-erythritol 2,4 cyclodiphosphate dehydratase, encoded by WP_091272425.1.
- H+ + 1-hydroxy-2-methyl-2-(E)-butenyl 4-diphosphate + NADH -> Dimethylallyl diphosphate + H2O + NAD+ in the cytosol. 1-hydroxy-2-methyl-2-(E)-butenyl 4-diphosphate reductase (dmpp) (EC 1.17.1.2), encoded by WP_091270934.1 or WP_091272406.1.
- Dimethylallyl diphosphate + Isopentenyl diphosphate -> Geranyl diphosphate + Diphosphate in the cytosol. Dimethylallyltranstransferase (EC 2.5.1.1), encoded by WP_091272519.1.
- Geranyl diphosphate + Isopentenyl diphosphate -> Farnesyl diphosphate + Diphosphate in the cytosol. Geranyltranstransferase (EC 2.5.1.10), encoded by WP_091272519.1.
- Farnesyl diphosphate + 5 Isopentenyl diphosphate -> All-trans-Octaprenyl diphosphate + 5 Diphosphate in the cytosol. Octaprenyl pyrophosphate synthase (EC 2.5.1.90), no gene assigned.
- 1,4-Dihydroxy-2-naphthoate + All-trans-Octaprenyl diphosphate -> 2-Demethylmenaquinone 8 + CO2 + H+ + Diphosphate in the cytosol. 1,4-dihydroxy-2-naphthoate octaprenyltransferase, no gene assigned.
- 2-Demethylmenaquinone 8 + S-Adenosyl-L-methionine -> S-Adenosyl-L-homocysteine + H+ + Menaquinone 8 in the cytosol. S-adenosylmethione:2-demethylmenaquinone methyltransferase, encoded by WP_091270158.1.
- Isopentenyl diphosphate <-> Dimethylallyl diphosphate in the cytosol. Isopentenyl-diphosphate D-isomerase (EC 5.3.3.2), encoded by WP_091270932.1.
- H+ + 1-hydroxy-2-methyl-2-(E)-butenyl 4-diphosphate + NADH -> H2O + Isopentenyl diphosphate + NAD+ in the cytosol. 1-hydroxy-2-methyl-2-(E)-butenyl 4-diphosphate reductase (ipdp) (EC 1.17.1.2), encoded by WP_091270934.1 or WP_091272406.1.
- ATP + Dehydroglycine + 1-deoxy-D-xylulose 5-phosphate + H+ + IscS with bound sulfur + NADPH -> 4-Methyl-5-(2-phosphoethyl)-thiazole + AMP + CO2 + 2 H2O + IscS sulfur acceptor protein + NADP+ + Diphosphate in the cytosol. Thiazole phosphate synthesis, encoded by (WP_091271341.1 and WP_091271549.1 and WP_091273804.1 and WP_091273807.1) or (WP_091271341.1 and WP_091272777.1 and WP_091273804.1 and WP_091273807.1) or (WP_091271549.1 and WP_091273804.1 and WP_091273807.1 and WP_091273980.1) or (WP_091272777.1 and WP_091273804.1 and WP_091273807.1 and WP_091273980.1).
- 2-Methyl-4-amino-5-hydroxymethylpyrimidine diphosphate + 4-Methyl-5-(2-phosphoethyl)-thiazole + H+ -> Diphosphate + Thiamin monophosphate in the cytosol. Thiamine-phosphate diphosphorylase (EC 2.5.1.3), encoded by WP_091273784.1 or WP_091273807.1.
- ATP + Thiamin monophosphate -> ADP + Thiamine diphosphate in the cytosol. Thiamine-phosphate kinase (EC 2.7.4.16), encoded by WP_091276228.1.
- L-Cysteine + IscS sulfur acceptor protein -> L-Alanine + IscS with bound sulfur in the cytosol. ISC Cysteine desulfuration, encoded by WP_091271549.1 or WP_091272777.1.
- L-Alanine + Pyridoxal 5'-phosphate -> Pyridoxamine 5'-phosphate + Pyruvate in the cytosol. Alanine transaminase, encoded by WP_091274710.1.
- H2O + O2 + Pyridoxamine 5'-phosphate -> Hydrogen peroxide + Ammonium + Pyridoxal 5'-phosphate in the cytosol. Pyridoxamine 5'-phosphate oxidase (EC 1.4.3.5), encoded by WP_091273729.1.
- D-Alanine + Pyridoxal 5'-phosphate -> Pyridoxamine 5'-phosphate + Pyruvate in the cytosol. D-alanine transaminase, encoded by WP_091274710.1.
- H2O + Pyridoxal 5'-phosphate -> Phosphate + Pyridoxal in the cytosol. Pyridoxal 5-phosphate phosphatase (EC 3.1.3.74), encoded by WP_091270167.1 or WP_091274853.1.
- ATP + Pyridoxal -> ADP + H+ + Pyridoxal 5'-phosphate in the cytosol. Pyridoxal kinase (EC 2.7.1.35), no gene assigned.
- [2Fe-1S] desulfurated iron-sulfur cluster + IscS with bound sulfur + IscU scaffold protein -> 4 H+ + IscS sulfur acceptor protein + IscU with bound [2Fe-2S] cluster in the cytosol. ISC [2Fe-2S] regeneration, encoded by (WP_091271549.1 and WP_091272898.1) or (WP_091272777.1 and WP_091272898.1).
- FADH2 + 2 Fe2+ + 2 IscS with bound sulfur + IscU with bound [2Fe-2S] cluster -> FAD + 6 H+ + 2 IscS sulfur acceptor protein + IscU with two bound [2Fe-2S] clusters in the cytosol. ISC [2Fe-2S] Synthesis II, encoded by (WP_091271549.1 and WP_091272898.1) or (WP_091272777.1 and WP_091272898.1).
- FADH2 + 2 H+ + IscU with two bound [2Fe-2S] clusters -> FAD + IscU with bound [4Fe-4S] cluster in the cytosol. ISC [4Fe-4S] Reduction, encoded by WP_091272898.1 or (WP_091271549.1 and WP_091272898.1) or (WP_091272777.1 and WP_091272898.1).
- 4 H+ + IscU with bound [4Fe-4S] cluster -> [4Fe-4S] iron-sulfur cluster + IscU scaffold protein in the cytosol. ISC [4Fe-4S] Transfer, encoded by (WP_091271549.1 and WP_091272898.1) or (WP_091272777.1 and WP_091272898.1) or (WP_091272898.1 and WP_091272942.1).
- [4Fe-4S] iron-sulfur cluster + 2 S-Adenosyl-L-methionine + H+ + NAD+ + Octanoate (protein bound) -> [2Fe-2S] iron-sulfur cluster + 2 5'-Deoxyadenosine + 2 Fe2+ + Lipoate (protein bound) + 2 L-Methionine + NADH in the cytosol. Lipoate synthase, encoded by WP_091272920.1.
- [2Fe-2S] iron-sulfur cluster + S-Adenosyl-L-methionine + Dethiobiotin -> [2Fe-1S] desulfurated iron-sulfur cluster + Biotin + 5'-Deoxyadenosine + H+ + L-Methionine in the cytosol. Biotin synthase, no gene assigned.
- Dethiobiotin + 2 Sulfur <-> Biotin + Hydrogen sulfide in the cytosol. Biotin synthase (EC 2.8.1.6), no gene assigned.
- 5'-Deoxyadenosine + H2O -> 5'-deoxyribose + Adenine in the cytosol. 5'-deoxyadenosine nuclosidase, encoded by WP_091272808.1.
- Fe2+ + Protoporphyrin -> 2 H+ + Protoheme in the cytosol. Ferrochelatase (EC 4.99.1.1), no gene assigned.
- Fe2+ + Sirohydrochlorin -> 3 H+ + Siroheme in the cytosol. Sirohydrochlorin ferrochelatase (EC 4.99.1.4), encoded by WP_091272200.1.
- 4 H+ + IscU with bound [2Fe-2S] cluster -> [2Fe-2S] iron-sulfur cluster + IscU scaffold protein in the cytosol. ISC [2Fe-2S] Transfer, encoded by (WP_091271549.1 and WP_091272898.1) or (WP_091272777.1 and WP_091272898.1) or (WP_091272898.1 and WP_091272942.1).
- IscS with bound sulfur + MoaD Protein with bound AMP + NADH -> AMP + IscS sulfur acceptor protein + MoaD Protein with thiocarboxylate + NAD+ in the cytosol. MoaD sulfuration (nadh, assumed), encoded by WP_091271549.1 and WP_091273987.1.
- Cyclic pyranopterin monophosphate + Cu2+ + 2 MoaD Protein with thiocarboxylate -> 5 H+ + 2 MoaD Protein with carboxylate + Molybdopterin in the cytosol. Molybdopterin synthase, no gene assigned.
- ATP + H+ + MoaD Protein with carboxylate -> MoaD Protein with bound AMP + Diphosphate in the cytosol. Molybdopterin synthase sulfurylase, no gene assigned.
- ATP + H+ + Molybdopterin -> Adenylated molybdopterin + Diphosphate in the cytosol. Molybdopterin adenylyltransferase (EC 2.7.7.75), encoded by WP_091276735.1.
- Molybdenum cofactor + Adenylated molybdopterin -> AMP + Bis-molybdenum cofactor + Cu2+ in the cytosol. Bis-molybdenum cofactor synthase, encoded by WP_091273982.1.
- Bis-molybdenum cofactor + GTP + H+ -> Bis-molybdopterin mono-guanine dinucleotide + Diphosphate in the cytosol. Bis-molybdopterin guanine dinucleotide synthase (single GDP), encoded by WP_091273984.1 or WP_091273988.1.
- Bis-molybdopterin mono-guanine dinucleotide + GTP + H+ -> Bis-molybdopterin guanine dinucleotide + Diphosphate in the cytosol. Bis-molybdopterin guanine dinucleotide synthase, encoded by WP_091273984.1 or WP_091273988.1.
- 2 H+ + Molybdate + Adenylated molybdopterin -> AMP + Cu2+ + H2O + Molybdenum cofactor in the cytosol. Molybdenum cofactor synthase, encoded by WP_091273982.1.
- ATP + Dihydropteroate + L-Glutamate -> ADP + 7,8-Dihydrofolate + H+ + Phosphate in the cytosol. Dihydrofolate synthase (EC 6.3.2.17), encoded by WP_091274577.1.
- 7,8-Dihydrofolate + H+ + NADPH <-> NADP+ + 5,6,7,8-Tetrahydrofolate in the cytosol. Dihydrofolate reductase (EC 1.5.1.3), encoded by WP_091272910.1.
- ATP + L-Glutamate + TRNA (Glu) -> AMP + L-Glutamyl-tRNA(Glu) + Diphosphate in the cytosol. Glutamyl-tRNA synthetase (EC 6.1.1.24), encoded by WP_091275106.1.
- L-Glutamyl-tRNA(Glu) + H+ + NADPH -> L-Glutamate 1-semialdehyde + NADP+ + TRNA (Glu) in the cytosol. Glutamyl-tRNA reductase (EC 1.2.1.70), encoded by WP_091272032.1.
- L-Glutamate 1-semialdehyde <-> 5-Amino-4-oxopentanoate in the cytosol. Glutamate-1-semialdehyde aminotransferase (EC 5.4.3.8), encoded by WP_091272041.1 or WP_091272288.1 or WP_091274889.1.
- 2 5-Amino-4-oxopentanoate -> H+ + 2 H2O + Porphobilinogen in the cytosol. Porphobilinogen synthase (EC 4.2.1.24), encoded by WP_091272039.1.
- H2O + 4 Porphobilinogen -> Hydroxymethylbilane + 4 Ammonium in the cytosol. Hydroxymethylbilane synthase (EC 4.3.1.8), encoded by WP_091272035.1.
- Hydroxymethylbilane -> H2O + Uroporphyrinogen III in the cytosol. Uroporphyrinogen-III synthase (EC 4.2.1.75), encoded by WP_091272036.1.
- 2 S-Adenosyl-L-methionine + Uroporphyrinogen III -> 2 S-Adenosyl-L-homocysteine + Dihydrosirohydrochlorin + H+ in the cytosol. Uroporphyrinogen methyltransferase (EC 2.1.1.107), encoded by WP_091272036.1.
- Dihydrosirohydrochlorin + NAD+ -> H+ + NADH + Sirohydrochlorin in the cytosol. Sirohydrochlorin dehydrogenase (NAD) (EC 1.3.1.76), encoded by WP_091272200.1.
- 4 H+ + Uroporphyrinogen III -> 4 CO2 + Coproporphyrinogen III in the cytosol. Uroporphyrinogen decarboxylase (uroporphyrinogen III) (EC 4.1.1.37), encoded by WP_091272706.1.
- Coproporphyrinogen III + 2 H+ + O2 -> 2 CO2 + 2 H2O + Protoporphyrinogen IX in the cytosol. Coproporphyrinogen oxidase (O2 required) (EC 1.3.3.3), encoded by WP_091272357.1 or WP_091272656.1.
- 1.5 O2 + Protoporphyrinogen IX -> 3 H2O + Protoporphyrin in the cytosol. Protoporphyrinogen oxidase (aerobic) (EC 1.3.3.4), encoded by WP_091272709.1 or WP_091275048.1.
- 2-Demethylmenaquinol 8 + S-Adenosyl-L-methionine -> S-Adenosyl-L-homocysteine + H+ + Menaquinol 8 in the cytosol. S-adenosylmethione:2-demthylmenaquinole methyltransferase (menaquinone 8) (EC 2.1.1.163), encoded by WP_091273969.1.
- 5-amino-1-(5-phospho-D-ribosyl)imidazole + H2O -> 4-Amino-2-methyl-5-phosphomethylpyrimidine + 2 Formate + 4 H+ in the cytosol. 4-amino-2-methyl-5-phosphomethylpyrimidine synthetase, no gene assigned.
- 4-Amino-2-methyl-5-phosphomethylpyrimidine + ATP -> 2-Methyl-4-amino-5-hydroxymethylpyrimidine diphosphate + ADP in the cytosol. Phosphomethylpyrimidine kinase (EC 2.7.4.7), encoded by WP_091273787.1 or WP_091273807.1.
- 2-Methyl-4-amino-5-hydroxymethylpyrimidine diphosphate + H2O -> 4-Amino-2-methyl-5-phosphomethylpyrimidine + H+ + Phosphate in the cytosol. 2-Methyl-4-amino-5-hydroxymethylpyrimidine diphosphatase, encoded by WP_091270167.1.
- 5-Amino-6-(5'-phosphoribosylamino)uracil + H+ + NADPH -> 5-Amino-6-(5'-phosphoribitylamino)uracil + NADP+ in the cytosol. 5-amino-6-(5-phosphoribosylamino)uracil reductase (EC 1.1.1.193), encoded by WP_091271039.1.
- 5-Amino-6-(5'-phosphoribitylamino)uracil + H2O -> 4-(1-D-Ribitylamino)-5-aminouracil + Phosphate in the cytosol. Pyrimidine phosphatase (EC 3.1.3.-), no gene assigned.
- 4-(1-D-Ribitylamino)-5-aminouracil + 3,4-dihydroxy-2-butanone 4-phosphate -> 6,7-Dimethyl-8-(1-D-ribityl)lumazine + 2 H2O + Phosphate in the cytosol. Riboflavin synthase (EC 2.5.1.78), encoded by WP_091271030.1 and WP_091271032.1.
- 2 6,7-Dimethyl-8-(1-D-ribityl)lumazine -> 4-(1-D-Ribitylamino)-5-aminouracil + Riboflavin in the cytosol. Riboflavin synthase (EC 2.5.1.9), encoded by WP_091271030.1 and WP_091271032.1.
- ATP + Riboflavin -> ADP + FMN + H+ in the cytosol. Riboflavin kinase (EC 2.7.1.26), encoded by WP_091270452.1 or WP_091276279.1 or WP_091276291.1 or WP_091276958.1.
- ATP + FMN + H+ -> FAD + Diphosphate in the cytosol. FMN adenylyltransferase (EC 2.7.7.2), encoded by WP_091270452.1 or WP_091276291.1 or WP_091276958.1.
- FMN + H+ + NADH -> Reduced FMN + NAD+ in the cytosol. FMN reductase (EC 1.5.1.42), encoded by WP_091274189.1.
- L-Aspartate + H+ -> Beta-Alanine + CO2 in the cytosol. Aspartate 1-decarboxylase (EC 4.1.1.15), encoded by WP_091270848.1 or WP_091273855.1.
- Beta-Alanine + ATP + (R)-Pantoate -> AMP + H+ + (R)-Pantothenate + Diphosphate in the cytosol. Pantothenate synthase (EC 6.3.2.1), encoded by WP_091270850.1.
- ATP + (R)-Pantothenate -> D-4'-Phosphopantothenate + ADP + H+ in the cytosol. Pantothenate kinase (EC 2.7.1.33), encoded by WP_091273792.1 or WP_091275476.1.
- L-Aspartate + O2 -> H+ + Hydrogen peroxide + Iminoaspartate in the cytosol. L-aspartate oxidase (EC 1.4.3.16), encoded by WP_091271650.1.
- Dihydroxyacetone phosphate + Iminoaspartate -> 2 H2O + Phosphate + Quinolinate in the cytosol. Quinolinate synthase (EC 2.5.1.72), encoded by WP_091271654.1.
- 2 H+ + 5-Phospho-alpha-D-ribose 1-diphosphate + Quinolinate -> CO2 + Nicotinate D-ribonucleotide + Diphosphate in the cytosol. Nicotinate-nucleotide diphosphorylase (carboxylating) (EC 2.4.2.19), encoded by WP_091271652.1.
- GTP + H2O -> Cyclic pyranopterin monophosphate + Diphosphate in the cytosol. Cyclic pyranopterin monophosphate synthase (EC 4.1.99.18), encoded by (WP_091273828.1 and WP_091273978.1) or (WP_091273828.1 and WP_091276503.1).
- D-Ribulose 5-phosphate -> 3,4-dihydroxy-2-butanone 4-phosphate + Formate + H+ in the cytosol. 3,4-Dihydroxy-2-butanone-4-phosphate synthase (EC 4.1.99.12), encoded by WP_091271164.1 or WP_091275330.1 or WP_091276276.1.
- FAD + H+ + NADH -> FADH2 + NAD+ in the cytosol. FAD reductase (EC 1.5.1.45), encoded by WP_091271174.1.
- ATP + GDP -> AMP + H+ + Guanosine 3',5'-bis(diphosphate) in the cytosol. GDP diphosphokinase (EC 2.7.6.5), encoded by WP_091273677.1.
- H2O + Guanosine 3',5'-bis(diphosphate) -> GDP + Diphosphate in the cytosol. Guanosine-3',5'-bis(diphosphate) 3'-diphosphatase (EC 3.1.7.2), encoded by WP_091273677.1.
- Reduced glutathione + H2O -> Cys-Gly + L-Glutamate in the periplasm. Glutathione hydralase (periplasmic) (EC 3.4.19, 3.4.19.13), encoded by WP_091275947.1.
- GTP + H2O -> 2-Amino-4-hydroxy-6-(erythro-1,2,3-trihydroxypropyl)dihydropteridine triphosphate + Formate + H+ in the cytosol. GTP cyclohydrolase I (EC 3.5.4.16), encoded by WP_091270918.1 or WP_091274402.1.
- 2-Amino-4-hydroxy-6-(erythro-1,2,3-trihydroxypropyl)dihydropteridine triphosphate + H2O -> Dihydroneopterin monophosphate + H+ + Diphosphate in the cytosol. Dihydroneopterin triphosphate pyrophosphatase (EC 3.6.1.67), encoded by WP_091270966.1 or WP_091273060.1 or WP_091276150.1.
- Dihydroneopterin monophosphate + H2O -> Dihydroneopterin + Phosphate in the cytosol. Dihydroneopterin monophosphate dephosphorylase (EC 3.6.1.-), encoded by WP_091270966.1 or WP_091273766.1 or WP_091276150.1.
- ATP + GTP -> AMP + Guanosine 3'-diphosphate 5'-triphosphate + H+ in the cytosol. GTP diphosphokinase (EC 2.7.6.5), encoded by WP_091272760.1 or WP_091273359.1 or WP_091273677.1.
- Guanosine 3'-diphosphate 5'-triphosphate + H2O -> GTP + Diphosphate in the cytosol. Guanosine 3'-diphosphate 5'-triphosphate 3'-diphosphatase (EC 3.1.7.2), encoded by WP_091273677.1.
- 4-Methyl-5-(2-hydroxyethyl)-thiazole + ATP -> 4-Methyl-5-(2-phosphoethyl)-thiazole + ADP + H+ in the cytosol. Hydroxyethylthiazole kinase (EC 2.7.1.50), encoded by WP_091273785.1.
- 4-Amino-5-hydroxymethyl-2-methylpyrimidine + ATP -> 4-Amino-2-methyl-5-phosphomethylpyrimidine + ADP + H+ in the cytosol. Hydroxymethylpyrimidine kinase (ATP) (EC 2.7.1.49), encoded by WP_091273807.1.
- 3-Methyl-2-oxobutanoate + H2O + 5,10-Methylenetetrahydrofolate -> 2-Dehydropantoate + 5,6,7,8-Tetrahydrofolate in the cytosol. 3-methyl-2-oxobutanoate hydroxymethyltransferase (EC 2.1.2.11), encoded by WP_091270851.1.
- 2-Dehydropantoate + H+ + NADPH -> NADP+ + (R)-Pantoate in the cytosol. 2-dehydropantoate 2-reductase (EC 1.1.1.169), encoded by WP_091271218.1 or WP_091272056.1.
- H2O + NAD+ -> AMP + 2 H+ + NMN in the cytosol. NAD diphosphatase (EC 3.6.1.9), encoded by WP_091273622.1.
- ATP + H+ + NMN -> NAD+ + Diphosphate in the cytosol. Nicotinamide-nucleotide adenylyltransferase (EC 2.7.7.18), encoded by WP_091272335.1.
- ATP + NAD+ -> ADP + H+ + NADP+ in the cytosol. NAD kinase (EC 2.7.1.23), encoded by WP_091273361.1.
- ATP + Deamino-NAD+ + Ammonium -> AMP + H+ + NAD+ + Diphosphate in the cytosol. NAD synthase (nh3) (EC 6.3.1.5), encoded by WP_091270577.1.
- H2O + Nicotinamide -> Nicotinate + Ammonium in the cytosol. Nicotinamidase (EC 3.5.1.19), encoded by WP_091276115.1 or WP_091276639.1.
- ATP + H+ + Octanoate (n-C8:0) -> AMP + Octanoate (protein bound) + Diphosphate in the cytosol. Octanoate non-lipoylated apo domain ligase, encoded by WP_091272188.1.
- N-((R)-4-Phosphopantothenoyl)-L-cysteine + H+ -> CO2 + Pantetheine 4'-phosphate in the cytosol. Phosphopantothenoylcysteine decarboxylase (EC 4.1.1.36), encoded by WP_091270283.1.
- ATP + H+ + Pantetheine 4'-phosphate -> Dephospho-CoA + Diphosphate in the cytosol. Pantetheine-phosphate adenylyltransferase (EC 2.7.7.3), encoded by WP_091270215.1.
- ATP + Dephospho-CoA -> ADP + CoA + H+ in the cytosol. Dephospho-CoA kinase (EC 2.7.1.24), encoded by WP_091271924.1.
- ATP + N Ribosylnicotinamide C11H15N2O5 -> ADP + H+ + NMN in the cytosol. Ribosylnicotinamide kinase (EC 2.7.1.22), encoded by WP_091270765.1.
- S-Adenosyl-L-methionine + NADPH + L-Tyrosine -> P-Cresol + 5'-Deoxyadenosine + Dehydroglycine + H+ + L-Methionine + NADP+ in the cytosol. Tyrosine lyase (EC 4.1.99.19), encoded by WP_091273803.1.